EMBL GEMs Comamonas composti DSM 21721: Vitamins and Cofactor Biosynthesis
Organism: Comamonas composti DSM 21721
6 reactions and 4 genes.
The model file names no subsystems; reactions are grouped by the subsystem or pathway that their identifiers have in BiGG, VMH, KEGG or MetaCyc, so a group may be only a fragment of its pathway.

reaction | equation | compartment | EC | gene rule | PMID
ACPS: Acyl Carrier Protein Synthase | Coenzyme A + H2O -> 2 H+ + Pantetheine 4'-phosphate + Adenosine 3',5'-bisphosphate | cytosol | 3.6.1.- | WP_027015420.1 | -
HMPK2: Hydroxymethylpyrimidine kinase (CTP) | 4-Amino-5-hydroxymethyl-2-methylpyrimidine + CTP -> 4-Amino-2-methyl-5-phosphomethylpyrimidine + CDP + H+ | cytosol | - | WP_027014872.1 | -
HMPK3: Hydroxymethylpyrimidine kinase (UTP) | 4-Amino-5-hydroxymethyl-2-methylpyrimidine + UTP -> 4-Amino-2-methyl-5-phosphomethylpyrimidine + H+ + UDP | cytosol | - | WP_027014872.1 | -
HMPK4: Hydroxymethylpyrimidine kinase (GTP) | 4-Amino-5-hydroxymethyl-2-methylpyrimidine + GTP -> 4-Amino-2-methyl-5-phosphomethylpyrimidine + GDP + H+ | cytosol | - | WP_027014872.1 | -
MECDPDH4: 2C-methyl-D-erythritol 2,4 cyclodiphosphate dehydratase | 2-C-methyl-D-erythritol 2,4-cyclodiphosphate + H+ + Ferredoxin (reduced form 4:2) -> 1-hydroxy-2-methyl-2-(E)-butenyl 4-diphosphate + H2O + Ferredoxin (oxidized form 4:2) | cytosol | - | WP_027015036.1 | -
PPNCL: Phosphopantothenate-cysteine ligase | D-4'-Phosphopantothenate + CTP + L-Cysteine -> N-((R)-4-Phosphopantothenoyl)-L-cysteine + CDP + H+ + Phosphate | cytosol | 6.3.2.5 | WP_027016746.1 | -